L-histidine biosynthesis in Nocardiopsis metallicus

Class: Amino-acid biosynthesis. Proteins placed by automatic annotation (unreviewed entries).

Sub-pathway: L-histidine from 5-phospho-alpha-D-ribose 1-diphosphate
Step 1 of 9: ATP phosphoribosyltransferase (EC 2.4.2.17). Genes: hisG (HNR07_005997, A0A840WCW6), hisG (HNR07_005258, A0A840WM99)
  1-(5-phospho-beta-D-ribosyl)-ATP + diphosphate = 5-phospho-alpha-D-ribose 1-diphosphate + ATP [RHEA:18473]
Step 2 of 9: phosphoribosyl-ATP diphosphatase (EC 3.6.1.31). Genes: hisE (HNR07_005257, A0A840WAP5)
  1-(5-phospho-beta-D-ribosyl)-ATP + H2O = 1-(5-phospho-beta-D-ribosyl)-5'-AMP + diphosphate + H(+) [RHEA:22828]
Step 3 of 9: phosphoribosyl-AMP cyclohydrolase (EC 3.5.4.19); phosphoribosyl-ATP diphosphatase (EC 3.6.1.31). Genes: hisI (HNR07_000448, A0A840W8C0)
  1-(5-phospho-beta-D-ribosyl)-5'-AMP + H2O = 1-(5-phospho-beta-D-ribosyl)-5-[(5-phospho-beta-D-ribosylamino)methylideneamino]imidazole-4-carboxamide [RHEA:20049]
  1-(5-phospho-beta-D-ribosyl)-ATP + H2O = 1-(5-phospho-beta-D-ribosyl)-5'-AMP + diphosphate + H(+) [RHEA:22828]
Step 4 of 9: 1-(5-phosphoribosyl)-5-[(5-phosphoribosylamino)methylideneamino]imidazole-4-carboxamide isomerase (EC 5.3.1.16). Genes: hisA (HNR07_000443, A0A840WDE3)
  1-(5-phospho-beta-D-ribosyl)-5-[(5-phospho-beta-D-ribosylamino)methylideneamino]imidazole-4-carboxamide = 5-[(5-phospho-1-deoxy-D-ribulos-1-ylimino)methylamino]-1-(5-phospho-beta-D-ribosyl)imidazole-4-carboxamide [RHEA:15469]
Step 5 of 9: imidazole glycerol-phosphate synthase (EC 4.3.2.10). Genes: hisF (HNR07_000444, A0A840WC37)
  5-[(5-phospho-1-deoxy-D-ribulos-1-ylimino)methylamino]-1-(5-phospho-beta-D-ribosyl)imidazole-4-carboxamide + L-glutamine = D-erythro-1-(imidazol-4-yl)glycerol 3-phosphate + 5-amino-1-(5-phospho-beta-D-ribosyl)imidazole-4-carboxamide + L-glutamate + H(+) [RHEA:24793]
Step 5 of 9: imidazole glycerol-phosphate synthase (EC 4.3.2.10); glutaminase (EC 3.5.1.2). Genes: hisH (HNR07_000440, A0A840W207)
  5-[(5-phospho-1-deoxy-D-ribulos-1-ylimino)methylamino]-1-(5-phospho-beta-D-ribosyl)imidazole-4-carboxamide + L-glutamine = D-erythro-1-(imidazol-4-yl)glycerol 3-phosphate + 5-amino-1-(5-phospho-beta-D-ribosyl)imidazole-4-carboxamide + L-glutamate + H(+) [RHEA:24793]
  L-glutamine + H2O = L-glutamate + NH4(+) [RHEA:15889]
Step 6 of 9: imidazoleglycerol-phosphate dehydratase (EC 4.2.1.19). Genes: hisB (HNR07_000438, A0A840W8B2)
  D-erythro-1-(imidazol-4-yl)glycerol 3-phosphate = 3-(imidazol-4-yl)-2-oxopropyl phosphate + H2O [RHEA:11040]
Step 7 of 9: histidinol-phosphate transaminase (EC 2.6.1.9). Genes: hisC (HNR07_000437, A0A840VXX3)
  L-histidinol phosphate + 2-oxoglutarate = 3-(imidazol-4-yl)-2-oxopropyl phosphate + L-glutamate [RHEA:23744]
Step 8 of 9: histidinol-phosphatase (EC 3.1.3.15). Genes: HNR07_003856 (A0A840W6T6)
  L-histidinol phosphate + H2O = L-histidinol + phosphate [RHEA:14465]
Step 9 of 9: histidinol dehydrogenase (EC 1.1.1.23). Genes: hisD (HNR07_000436, A0A840VY27)
  L-histidinol + 2 NAD(+) + H2O = L-histidine + 2 NADH + 3 H(+) [RHEA:20641]
